A KEGG organism pathway
Organism: Candidatus Ornithobacterium hominis (Prokaryotes > Bacteria > Bacteroidota > Ornithobacterium)
Derived from the reference map by orthology, which does not show that the pathway is active here.
Only part of this genome's gene assignments is listed here.

[Reaction sequence 1]
(1) D-Fructose 6-phosphate <=> D-Mannose 6-phosphate. D-Mannose 6-phosphate <=> D-Fructose 6-phosphate (R00772, EC 5.3.1.8). Catalysed by mannose-6-phosphate isomerase: manA (MSHRCOH1_02490).
(2) D-Mannose 6-phosphate <=> D-Mannose 1-phosphate (R01818, EC 5.4.2.8). Catalysed by phosphomannomutase: glmM (MSHRCOH1_05605).
(3) D-Mannose 1-phosphate <=> GDP-mannose. GTP + D-Mannose 1-phosphate <=> Diphosphate + GDP-mannose (R00885, EC 2.7.7.13). Catalysed by mannose-1-phosphate guanylyltransferase: rfbM (MSHRCOH1_00040).

[Further reactions]
  UDP-N-acetyl-alpha-D-glucosamine => UDP-N-acetyl-3-(1-carboxyvinyl)-D-glucosamine. Phosphoenolpyruvate + UDP-N-acetyl-alpha-D-glucosamine <=> UDP-N-acetyl-3-(1-carboxyvinyl)-D-glucosamine + Orthophosphate (R00660, EC 2.5.1.7). Catalysed by UDP-N-acetylglucosamine 1-carboxyvinyltransferase: murA (MSHRCOH1_04735).
  UDP-N-acetyl-3-(1-carboxyvinyl)-D-glucosamine => UDP-N-acetylmuramate. UDP-N-acetylmuramate + NAD+ <=> UDP-N-acetyl-3-(1-carboxyvinyl)-D-glucosamine + NADH + H+ (R03191, EC 1.3.1.98). Catalysed by UDP-N-acetylmuramate dehydrogenase: murB (MSHRCOH1_02565).
  UDP-N-acetyl-3-(1-carboxyvinyl)-D-glucosamine => UDP-N-acetylmuramate. UDP-N-acetylmuramate + NADP+ <=> UDP-N-acetyl-3-(1-carboxyvinyl)-D-glucosamine + NADPH + H+ (R03192, EC 1.3.1.98). Catalysed by UDP-N-acetylmuramate dehydrogenase: murB.
  alpha-D-Galactose => alpha-D-Galactose 1-phosphate. ATP + alpha-D-Galactose <=> ADP + alpha-D-Galactose 1-phosphate (R01092, EC 2.7.1.6). Catalysed by galactokinase: MSHRCOH1_06390.
  UDP-glucuronate <=> UDP-D-galacturonate (R01385, EC 5.1.3.6). Catalysed by UDP-glucuronate 4-epimerase: MSHRCOH1_07240.
  D-Glucosamine 6-phosphate => D-Fructose 6-phosphate. D-Glucosamine 6-phosphate + H2O <=> D-Fructose 6-phosphate + Ammonia (R00765, EC 3.5.99.6). Catalysed by glucosamine-6-phosphate deaminase: nagB (MSHRCOH1_09530).
  UDP-N-acetyl-alpha-D-glucosamine <=> UDP-N-acetyl-D-mannosamine (R00420, EC 5.1.3.14). Catalysed by UDP-N-acetylglucosamine 2-epimerase (non-hydrolysing): wecB (MSHRCOH1_08670).
  Chitobiose => N-Acetyl-D-glucosamine. Chitobiose + H2O <=> 2 N-Acetyl-D-glucosamine (R00022, EC 3.2.1.52). Catalysed by hexosaminidase: MSHRCOH1_05610, MSHRCOH1_08155.
  alpha-D-Glucose 6-phosphate <=> beta-D-Fructose 6-phosphate (R02740, EC 5.3.1.9). Catalysed by glucose-6-phosphate isomerase: pgi (MSHRCOH1_00295).
  alpha-D-Glucose 6-phosphate <=> D-Fructose 6-phosphate (R13199, EC 5.3.1.9). Catalysed by glucose-6-phosphate isomerase: pgi.
  D-Glucose 1-phosphate <=> ADP-glucose. ATP + D-Glucose 1-phosphate <=> Diphosphate + ADP-glucose (R00948, EC 2.7.7.27). Catalysed by glucose-1-phosphate adenylyltransferase: MSHRCOH1_02930.
  D-Glucose 1-phosphate => dTDP-glucose. dTTP + D-Glucose 1-phosphate <=> Diphosphate + dTDP-glucose (R02328, EC 2.7.7.24). Catalysed by glucose-1-phosphate thymidylyltransferase: rfbA (MSHRCOH1_08680).

The pathway described above: Amino sugar and nucleotide sugar metabolism - Candidatus Ornithobacterium hominis
KEGG pathway ohm00520
Class: Metabolism > Glycan biosynthesis and metabolism

[Modules complete in this genome]
  UDP-GlcA/GalA biosynthesis, UDP-Glc => UDP-GlcA => UDP-GalA (M00999)
  GDP-Man biosynthesis, Fru-6P => GDP-Man (M01000)
